MapMan bin: Phytohormone action > auxin > perception and signal transduction
Species: Quercus lobata
Database: MapMan bin assignment (PLAZA 5.0)
Identifier: 11.2.2
Parent bin: Phytohormone action > auxin
Child terms with annotated genes: Phytohormone action > auxin > perception and signal transduction > substrate adaptor of SCF ubiquitin ligase (TIR1/AFB) (5); Phytohormone action > auxin > perception and signal transduction > transcriptional repressor (IAA/AUX) (25); Phytohormone action > auxin > perception and signal transduction > transcriptional co-repressor (TPL/TPR) (7); Phytohormone action > auxin > perception and signal transduction > signal mediator (ARF7/ARF19) (3)

Phytohormone action > auxin > perception and signal transduction > substrate adaptor of SCF ubiquitin ligase (TIR1/AFB) (5):
AFB5, LOC115976380, LOC115983722, QL11p016097, QL12p024227

Phytohormone action > auxin > perception and signal transduction > transcriptional repressor (IAA/AUX) (25):
ATAUX2-11, IAA11, IAA16, IAA29, IAA33, IAA9, LOC115949668, LOC115950611, LOC115950704, LOC115956703, LOC115970021, LOC115970086, LOC115971079, LOC115972047, LOC115972225, LOC115977095, LOC115977267, LOC115977388, LOC115981630, LOC115988806, LOC115989751, LOC115991588, LOC115992442, LOC115993937, PAP2

Phytohormone action > auxin > perception and signal transduction > transcriptional co-repressor (TPL/TPR) (7):
LOC115960884, LOC115974911, LOC115977092, LOC115979862, LOC115988791, QL06p010906, QL08p062201

Phytohormone action > auxin > perception and signal transduction > signal mediator (ARF7/ARF19) (3):
LOC115967281, LOC115967519, LOC115967499
